EMBL GEMs Ancylobacter rudongensis CGMCC 1 1761: Transport, Outer Membrane
Organism: Ancylobacter rudongensis CGMCC 1 1761
15 reactions and 5 genes.
The model file names no subsystems; reactions are grouped by the subsystem or pathway that their identifiers have in BiGG, VMH, KEGG or MetaCyc, so a group may be only a fragment of its pathway.

reaction | equation | compartment | EC | gene rule | PMID
4-Hydroxybenzoate transport (extracellular) | 4-Hydroxybenzoate [extracellular space] <=> 4-Hydroxybenzoate [periplasm] | several | - | WP_091441651.1 | -
Arsenate transporter (extracellular to periplasm) | Arsenate [extracellular space] <=> Arsenate [periplasm] | several | - | WP_091441651.1 | -
Cromate transport via diffusion (extracellular to periplasm) | Chromate [extracellular space] <=> Chromate [periplasm] | several | - | WP_091441651.1 | -
Fe-enterobactin transport via ton system (extracellular) | Fe-enterobactin [extracellular space] + H+ [periplasm] => H+ [cytosol] + Fe-enterobactin [periplasm] | several | - | - | -
Guanine transport via diffusion (extracellular to periplasm) | Guanine [extracellular space] <=> Guanine [periplasm] | several | - | WP_091441651.1 | -
4-hydroxyphenylacetate transport via diffusion (extracellular to periplasm) | 4-Hydroxyphenylacetate [extracellular space] <=> 4-Hydroxyphenylacetate [periplasm] | several | - | WP_091443584.1 | -
Isobutyrate transport via diffusion (extracellular to periplasm) | Isobutyrate [extracellular space] <=> Isobutyrate [periplasm] | several | - | WP_091441651.1 | -
KDO(2)-lipid IV A transport via vector (periplasm to extracellular) | KDO(2)-lipid IV(A) [periplasm] => KDO(2)-lipid IV(A) [extracellular space] | several | - | - | -
Oxalate:Formate antiporter (extracellular to periplasm) | Oxalate [extracellular space] <=> Oxalate [periplasm] | several | - | WP_091441651.1 | -
Salmochelin S4 Fe III transport via ton system extracellular | H+ [periplasm] + Salmochelin-S4-Fe-III [extracellular space] => H+ [cytosol] + Salmochelin-S4-Fe-III [periplasm] | several | - | - | -
Toluene  outer membrane porin transport | Toluene [extracellular space] <=> Toluene [periplasm] | several | - | WP_091441651.1 | -
Novobiocin transport via diffusion (extracellular to periplasm) | Novobiocin [extracellular space] <=> Novobiocin [periplasm] | several | - | none (spontaneous) | -
Novobiocin transport via TolC system | H+ [periplasm] + Novobiocin [periplasm] => H+ [cytosol] + Novobiocin [extracellular space] | several | - | WP_091436591.1 and WP_091437530.1 and WP_091437531.1 | -
Rifampin transport via diffusion (extracellular to periplasm) | Rifampin [extracellular space] <=> Rifampin [periplasm] | several | - | none (spontaneous) | -
Rifampin transport via TolC system | H+ [periplasm] + Rifampin [periplasm] => H+ [cytosol] + Rifampin [extracellular space] | several | - | WP_091436591.1 and WP_091437530.1 and WP_091437531.1 | -